A KEGG organism pathway
Organism: Tenacibaculum tangerinum (Prokaryotes > Bacteria > Bacteroidota > Tenacibaculum)
Genes are placed on KEGG's reference pathway by orthology. The organism may not use every step.
Only part of this genome's gene assignments is listed here.

Reaction sequence 1 (genes listed for only part of it):
1. D-Mannose => D-Mannose 6-phosphate. Reaction R01326.
2. D-Mannose 6-phosphate <=> D-Mannose 1-phosphate (R01818, EC 5.4.2.8). Catalysed by phosphomannomutase: glmM (P8625_02975).
3. D-Mannose 1-phosphate => GDP-mannose. GTP + D-Mannose 1-phosphate <=> Diphosphate + GDP-mannose (R00885, EC 2.7.7.13). Catalysed by mannose-1-phosphate guanylyltransferase: P8625_16105.

Further reactions:
* D-Fructose => D-Fructose 6-phosphate. ATP + D-Fructose <=> ADP + D-Fructose 6-phosphate (R00760, EC 2.7.1.4). Catalysed by fructokinase: P8625_02730.
* D-Fructose 6-phosphate => D-Fructose 1,6-bisphosphate. ATP + D-Fructose 6-phosphate <=> ADP + D-Fructose 1,6-bisphosphate (R00756, EC 2.7.1.11). Catalysed by 6-phosphofructokinase 1: pfkA (P8625_01765).
* D-Fructose 1,6-bisphosphate => D-Fructose 6-phosphate. D-Fructose 1,6-bisphosphate + H2O <=> D-Fructose 6-phosphate + Orthophosphate (R00762, EC 3.1.3.11). Catalysed by fructose-1,6-bisphosphatase I: fbp (P8625_12125).
* D-Fructose 1,6-bisphosphate <=> D-Glyceraldehyde 3-phosphate. D-Fructose 1,6-bisphosphate <=> Glycerone phosphate + D-Glyceraldehyde 3-phosphate (R01068, EC 4.1.2.13). Catalysed by fructose-bisphosphate aldolase, class II: fbaA (P8625_12860).
* D-Glyceraldehyde 3-phosphate <=> Glycerone phosphate (R01015, EC 5.3.1.1). Catalysed by triosephosphate isomerase (TIM): tpiA (P8625_14140).
* D-Fructose 1-phosphate <=> Glycerone phosphate + D-Glyceraldehyde (R02568, EC 4.1.2.13). Catalysed by fructose-bisphosphate aldolase, class II: fbaA.
* D-Allose 6-phosphate <=> D-Allulose 6-phosphate (R09030, EC 5.3.1.6). Catalysed by ribose 5-phosphate isomerase B: rpiB (P8625_11045).

This pathway is Fructose and mannose metabolism - Tenacibaculum tangerinum.
KEGG pathway ttg00051
Class: Metabolism > Carbohydrate metabolism
